Organism: Massilia violaceinigra. Proteins placed by automatic annotation (unreviewed entries).

Other members. Genes: acpP (CR152_18730, A0A2D2DMX7)

Pathway: KDO(2)-lipid A biosynthesis (glycolipid biosynthesis) in Massilia violaceinigra.
